Organism: Kluyvera georgiana ATCC 51603. Proteins placed by automatic annotation (unreviewed entries).

Member: glucosamine-1-phosphate N-acetyltransferase (EC 2.3.1.157); UDP-N-acetylglucosamine diphosphorylase (EC 2.7.7.23). Genes: glmU (M989_00124, A0A1B7K804)
  alpha-D-glucosamine 1-phosphate + acetyl-CoA = N-acetyl-alpha-D-glucosamine 1-phosphate + CoA + H(+) [RHEA:13725]
  N-acetyl-alpha-D-glucosamine 1-phosphate + UTP + H(+) = UDP-N-acetyl-alpha-D-glucosamine + diphosphate [RHEA:13509]

Pathway: LPS lipid A biosynthesis (bacterial outer membrane biogenesis) in Kluyvera georgiana ATCC 51603.
